DNA replication in Mycetocola manganoxydans

Class: Genetic information processing. Proteins placed by automatic annotation (unreviewed entries).

Member: ribonucleoside-diphosphate reductase (EC 1.17.4.1). Genes: nrdE (D9V29_12155, A0A3L6ZN76), nrdF (D9V29_12150, A0A3L6ZNJ4)
  a 2'-deoxyribonucleoside 5'-diphosphate + [thioredoxin]-disulfide + H2O = a ribonucleoside 5'-diphosphate + [thioredoxin]-dithiol [RHEA:23252]
